Organism: Clostridium ultunense Esp, genome GCF_900120235.1 (Tissierellia); 4 of 7 orthologous groups of one pathway present.

- NrdD, Anaerobic ribonucleoside-triphosphate reductase (COG1328; EC 1.1.98.6): CUESP1_RS01790 (WP_005582333.1, 774 aa)
  a ribonucleoside 5'-triphosphate + formate + H(+) = a 2'-deoxyribonucleoside 5'-triphosphate + CO2 + H2O
- Dut, dUTP pyrophosphatase (dUTPase) (COG0756; EC 3.6.1.23): CUESP1_RS07930 (WP_005582715.1, 143 aa)
  dUTP + H2O = dUMP + diphosphate + H(+)
- ThyX, Thymidylate synthase, FAD-dependent (COG1351; EC 2.1.1.148): CUESP1_RS12325 (WP_005588735.1, 233 aa), CUESP1_RS15300 (WP_005584063.1, 252 aa)
  dUMP + (6R)-5,10-methylene-5,6,7,8-tetrahydrofolate + NADPH + H(+) = dTMP + (6S)-5,6,7,8-tetrahydrofolate + NADP(+)
- Tmk, Thymidylate kinase (COG0125; EC 2.7.4.9): CUESP1_RS03505 (WP_025640514.1, 208 aa)
  dTMP + ATP = dTDP + ADP
Not found in this genome: Dcd (COG0717), Dut2 (COG4508), ThyA (COG0207)

Pathway or system: Thymidylate biosynthesis.
